Pathway: Ascorbate and aldarate metabolism - Flagellimonas alginilytica
KEGG pathway faj00053
Organism: Flagellimonas alginilytica (Prokaryotes > Bacteria > Bacteroidota > Flagellimonas)
Projected from a reference pathway through KEGG orthologs, so not all of it need apply to this organism.
Only part of this genome's gene assignments is listed here.
Class: Metabolism > Carbohydrate metabolism

Reactions
* D-Glucuronate <=> L-Gulonate. L-Gulonate + NADP+ <=> D-Glucuronate + NADPH + H+ (R01481, EC 1.1.1.2). Catalysed by alcohol dehydrogenase (NADP+): ABTP35_13425.
* D-Glucuronolactone <=> D-Glucarate. D-Glucuronolactone + NAD+ + 2 H2O <=> D-Glucarate + NADH + H+ (R02957, EC 1.2.1.3). Catalysed by aldehyde dehydrogenase (NAD+): ABTP35_15695.
* 2,5-Dioxopentanoate <=> 2-Oxoglutarate. 2,5-Dioxopentanoate + NADP+ + H2O <=> 2-Oxoglutarate + NADPH + H+ (R00264, EC 1.2.1.3). Catalysed by aldehyde dehydrogenase (NAD+): ABTP35_15695.
